Solyc02g072000.2 targets
Solanum lycopersicum, PlantRegMap

Method: promoter scan with the factor's binding motif, no further support

Genes with the motif in their promoter (396):
Solyc12g056090.1, Solyc04g015230.1, Solyc03g025200.2, Solyc11g039770.1, Solyc09g075710.1, Solyc12g094480.1, Solyc02g072000.2, Solyc04g076550.2, Solyc10g081800.1, Solyc10g012370.2, Solyc12g005880.1, nhx4, Solyc11g006770.1, Solyc12g040360.1, Solyc03g121780.1, Solyc10g018550.1, Solyc01g067980.1, Solyc03g115340.1, Solyc03g044310.1, Solyc12g087970.1, HSP17-6, Solyc07g062720.1, Solyc12g087820.1, Solyc12g042680.1, Solyc08g075930.2,
Solyc01g104620.2, Solyc12g098650.1, Solyc11g030680.1, Solyc12g036880.1, Solyc03g006350.2, Solyc04g011650.2, Solyc10g008430.1, Solyc03g033360.1, Solyc01g012600.1, Solyc07g027000.1, Solyc01g007840.2, UBC3, Solyc01g091040.2, Solyc12g017420.1, Solyc07g055940.1, Solyc04g009510.2, Solyc12g042860.1, Solyc04g064850.2, Solyc00g017920.1, Solyc11g028170.1, Solyc02g091240.1, Solyc07g017880.2, Solyc08g062020.1, Solyc10g077100.1, Solyc04g058170.1,
Solyc02g089400.2, Solyc12g042290.1, Solyc04g009770.2, Solyc11g011710.1, Solyc06g007320.2, Solyc03g044870.1, Solyc03g071680.1, Solyc01g097200.1, Solyc10g018300.1, Solyc03g120320.1, Solyc08g079700.1, Solyc02g070690.1, Solyc12g087830.1, Solyc01g017980.1, Solyc09g010010.1, Solyc01g066120.1, Solyc00g074810.1, Solyc08g007890.2, Solyc00g107050.1, APX2, Solyc06g072430.1, Solyc09g007290.2, POR2, Solyc12g014470.1, Solyc01g102900.2,
Solyc00g112190.2, Solyc06g066600.2, Solyc06g011370.2, Solyc04g080890.2, Solyc11g069700.1, Solyc08g082550.1, Solyc05g006060.1, Solyc08g077610.1, Solyc07g021680.1, Solyc04g054190.2, Solyc10g081750.1, Solyc01g012680.1, Solyc11g039890.1, Solyc10g045390.1, Solyc01g014460.1, Solyc02g091330.2, Solyc06g033760.1, Solyc07g045320.2, Solyc06g068450.1, Solyc07g055560.2, Solyc07g041040.1, Solyc10g084170.1, Solyc01g106310.2, Solyc01g098070.1, Solyc01g010760.2,
Solyc03g046190.1, Solyc03g078590.1, Solyc11g068940.1, NPR1, Solyc10g047850.1, Solyc05g055470.2, Solyc10g054910.1, Solyc03g097990.2, Solyc04g064780.1, Solyc04g014400.2, Solyc09g005430.1, Solyc00g005140.1, Solyc10g018440.1, Solyc08g077640.1, Solyc05g014110.2, Solyc03g059320.1, Solyc07g009550.1, Solyc09g010750.1, Solyc00g060700.1, Solyc11g007460.1, Solyc03g113250.2, Solyc02g076770.1, Solyc01g013840.1, Solyc06g036580.2, Solyc10g087040.1,
Solyc12g014220.1, Solyc06g035940.2, Solyc02g069170.1, Solyc06g051530.1, Solyc04g008000.2, Solyc05g052380.1, DNAJ, Solyc11g008420.1, Solyc04g074280.1, Solyc01g058480.1, Solyc03g123540.2, Solyc06g065750.1, Solyc01g066090.1, Solyc05g018440.1, Solyc03g007510.2, Solyc09g057890.1, Solyc01g012570.1, Solyc09g072980.2, Solyc03g025950.2, Solyc09g019970.2, Solyc01g013950.1, Solyc08g080200.2, Solyc08g065420.2, Solyc01g012670.1, Solyc03g063480.2,
HSP21.5A, Solyc05g050480.1, Solyc10g078930.1, Solyc12g040390.1, Solyc01g090580.2, Solyc06g035620.2, Solyc12g005660.1, Solyc03g094140.1, Solyc04g045260.1, Solyc04g079640.2, Solyc01g086750.2, Solyc12g014170.1, Solyc10g083960.1, Solyc03g117610.1, Solyc10g047100.1, Solyc11g011130.1, Solyc11g062180.1, Solyc07g065960.1, Solyc07g045440.1, Solyc01g033980.2, Solyc06g073820.1, Solyc06g005270.1, Solyc01g091260.2, Solyc01g105080.2, Solyc09g091230.2,
Solyc01g013790.1, Solyc06g059900.2, Solyc01g006680.2, Solyc02g082240.1, Solyc01g065950.1, Solyc06g075780.1, Solyc02g014680.1, Solyc10g008420.2, Solyc01g096400.2, Solyc11g069150.1, Solyc05g023590.1, Solyc07g025440.1, TIL', Solyc10g018160.1, Solyc04g064790.2, Solyc06g054100.1, Solyc02g070730.1, Solyc07g061780.2, Solyc08g080440.1, Solyc11g006540.1, Solyc03g118910.1, Solyc01g104730.2, Solyc02g088970.1, Solyc05g018760.1, Solyc01g086680.2,
Solyc06g051950.2, Solyc07g056630.2, Solyc01g065970.1, Solyc11g067160.1, Solyc04g079240.2, Solyc06g059800.2, Solyc03g033600.2, Solyc01g012550.1, Solyc12g088290.1, Solyc08g082410.2, Solyc01g112360.1, Solyc07g062920.2, Solyc08g078460.2, Solyc05g056570.2, Solyc12g008780.1, Solyc08g016710.1, Solyc09g082440.1, Solyc10g044470.1, Solyc04g018240.1, Solyc03g007890.2, Solyc11g069070.1, Solyc01g095380.1, Solyc07g065740.2, Solyc02g082790.1, Solyc01g106290.2,
Solyc08g082420.2, Solyc03g078040.1, Solyc10g006660.2, Solyc09g098090.2, Solyc05g006290.1, Solyc10g033560.1, Solyc10g044770.1, Solyc05g026500.1, Solyc01g103710.2, Solyc04g015250.1, Solyc10g006820.2, Solyc01g107790.2, Solyc05g008120.2, Solyc10g055000.1, Solyc12g096910.1, Solyc03g046160.1, Solyc01g047580.1, Solyc01g009380.2, Solyc08g074850.1, Solyc01g068100.2, Solyc05g015480.2, Solyc02g061660.1, Solyc06g083540.2, Solyc07g054590.1, Solyc09g055870.2,
Solyc11g020840.1, Solyc02g068110.2, Solyc07g052330.1, Solyc10g049230.1, Solyc09g056440.1, Solyc11g068730.1, Solyc03g097760.2, Solyc03g120210.1, Solyc10g044990.1, Solyc03g096160.1, Solyc09g092310.1, Solyc08g016670.2, Solyc09g011080.2, Solyc03g033800.1, Solyc11g006500.1, Solyc07g063900.2, Solyc07g055870.2, Solyc04g011550.2, Solyc12g010940.1, Solyc02g083000.1, Solyc08g068830.2, Solyc01g106580.2, Solyc03g078750.1, Solyc05g025740.2, Solyc05g053520.2,
Solyc10g007460.2, Solyc06g033770.1, Solyc12g089190.1, Solyc02g078810.2, Solyc01g081220.1, Solyc04g039630.1, Solyc06g065050.1, Solyc11g006390.1, Solyc12g049460.1, Solyc08g068030.1, Solyc07g045240.2, Solyc08g065990.2, Solyc02g062130.2, Solyc04g025380.1, Solyc03g006160.1, Solyc04g025210.2, Solyc01g060480.1, Solyc03g113470.1, Solyc06g051560.2, Solyc05g013550.1, Solyc12g019980.1, Solyc12g098410.1, Solyc05g021070.1, Solyc03g059420.2, Solyc07g005820.2,
Solyc10g005770.2, Solyc06g048560.1, SQD1, Solyc09g018420.1, Solyc01g066100.1, Solyc08g044410.1, Solyc03g083920.1, Solyc10g050220.1, Solyc01g012610.1, Solyc10g078290.1, Solyc11g070170.1, Solyc09g075470.2, Solyc10g012340.1, Solyc04g028590.1, Solyc01g086730.2, Solyc12g095830.1, Solyc08g005940.1, Solyc02g067690.2, Solyc04g052940.1, Solyc08g079610.2, Solyc00g104210.1, Solyc01g014570.1, Solyc01g011400.1, Solyc01g060090.1, Solyc03g083210.2,
Solyc12g010450.1, Solyc12g008680.1, Solyc01g008900.2, Solyc12g027780.1, Solyc09g082260.1, Solyc01g021710.1, Solyc04g076050.2, Solyc00g183550.1, Solyc03g095700.1, Solyc11g016910.1, vis1, Solyc01g017690.1, Solyc05g026310.2, Solyc03g113100.2, Solyc01g056420.1, Solyc11g013060.1, Solyc02g067530.2, Solyc09g059870.1, Solyc11g050910.1, Solyc01g011410.1, Solyc01g066110.1, Solyc12g077550.1, Solyc06g069490.2, Solyc01g087370.2, Solyc08g078510.2,
Solyc06g036510.1, Solyc02g061620.1, Solyc08g080820.1, Solyc11g006460.1, Solyc02g088650.1, Solyc12g014010.1, Solyc04g014460.2, Solyc12g099220.1, Solyc02g079100.2, Solyc01g091720.2, Solyc00g135260.1, Solyc03g096580.1, Solyc03g071650.1, Solyc09g008220.2, Solyc05g012230.2, Solyc04g064470.1, Solyc08g014160.2, Solyc01g094090.2, Solyc11g039440.1, Solyc02g022880.1, Solyc05g026280.1, Solyc11g066660.1, Solyc06g072330.2, Solyc07g026880.1, Solyc09g073010.1,
Solyc08g067690.1, Solyc03g043670.1, Solyc02g091130.2, Solyc06g061140.2, Solyc02g055400.1, Solyc11g056590.1, Solyc03g110850.1, Solyc12g027480.1, Solyc09g065010.2, Solyc03g081210.1, Solyc08g062960.2, Solyc09g057770.1, Solyc02g082910.2, Solyc05g051220.2, Solyc03g013500.1, Solyc05g005910.2, Solyc02g081960.2, Solyc07g040820.1, Solyc12g062180.1, Solyc04g016360.2, Solyc06g048460.1
